A KEGG organism pathway
Organism: Cavia porcellus (domestic guinea pig) (Eukaryotes > Animals > Mammals > Rodents)
Genes are placed on KEGG's reference pathway by orthology. The organism may not use every step.

Interactions and regulation (reference wiring, genes placed by orthology):
  Mdm2 inhibits Tp53.
  Crebbp/100734820 [EP300] inhibits Tp53.
  Psmc1 inhibits Rb1.

Genes:
  Src (100728509): proto-oncogene tyrosine-protein kinase Src [K05704; EC 2.7.10.2]
  Hras (100735038): GTPase HRas isoform X1 [K02833]
  Kras (100716262): GTPase KRas isoform X3 [K07827]
  Nras (100135584): GTPase NRas [K07828]
  Mapk1 (100715180): mitogen-activated protein kinase 1 [K04371; EC 2.7.11.24]
  Mapk3 (100725692): mitogen-activated protein kinase 3 [K04371; EC 2.7.11.24]
  Creb1 (100727326): cyclic AMP-responsive element-binding protein 1 isoform X2 [K05870]
  Atf2 (100726889): LOW QUALITY PROTEIN: cyclic AMP-dependent transcription factor ATF-2 [K04450]
  Atf4 (100732296): cyclic AMP-dependent transcription factor ATF-4 [K04374]
  Creb3 (100731200): cyclic AMP-responsive element-binding protein 3 [K09048]
  Creb3l1 (100734327): cyclic AMP-responsive element-binding protein 3-like protein 1 [K09048]
  Creb3l4 (100729390): cyclic AMP-responsive element-binding protein 3-like protein 4 [K09048]
  Creb3l2 (100713963): cyclic AMP-responsive element-binding protein 3-like protein 2 [K09048]
  Creb3l3 (100728649): cyclic AMP-responsive element-binding protein 3-like protein 3 isoform X5 [K09048]
  Creb5 (100719318): cyclic AMP-responsive element-binding protein 5 [K09047]
  Atf6b (100726957): cyclic AMP-dependent transcription factor ATF-6 beta isoform X1 [K09049]
  Ddb1 (100724177): DNA damage-binding protein 1 [K10610]
  Ywhaz (100727182): 14-3-3 protein zeta/delta [K16197]
  Ywhaq (100733198): 14-3-3 protein theta [K16197]
  Ywhab (100715125): 14-3-3 protein beta/alpha [K16197]
  Ywhae (100714396): 14-3-3 protein epsilon isoform X1 [K06630]
  Ywhag (100725300): 14-3-3 protein gamma [K16198]
  Ywhah (100728374): 14-3-3 protein eta [K16198]
  Jak1 (100726895): tyrosine-protein kinase JAK1 isoform X1 [K11217; EC 2.7.10.2]
  Stat3 (100717084): signal transducer and activator of transcription 3 isoform X3 [K04692]
  100716811: signal transducer and activator of transcription 5A [K11223]
  Stat5b (100716532): signal transducer and activator of transcription 5B isoform X2 [K11224]
  Casp3 (100718309): caspase-3 [K02187; EC 3.4.22.56]
  Hpn (100719031): serine protease hepsin isoform X1 [K08665; EC 3.4.21.106]
  Pik3cd (100720622): phosphatidylinositol 4,5-bisphosphate 3-kinase catalytic subunit delta isoform isoform X1 [K00922; EC 2.7.1.153]
  Pik3cb (100727986): phosphatidylinositol 4,5-bisphosphate 3-kinase catalytic subunit beta isoform [K00922; EC 2.7.1.153]
  Pik3ca (100735084): LOW QUALITY PROTEIN: phosphatidylinositol 4,5-bisphosphate 3-kinase catalytic subunit alpha isoform [K00922; EC 2.7.1.153]
  Pik3r3 (100734206): phosphatidylinositol 3-kinase regulatory subunit gamma isoform X1 [K02649]
  Pik3r1 (100730242): LOW QUALITY PROTEIN: phosphatidylinositol 3-kinase regulatory subunit alpha [K02649]
  Pik3r2 (100734044): phosphatidylinositol 3-kinase regulatory subunit beta [K02649]
  Rela (100724366): transcription factor p65 isoform X1 [K04735]
  Rel (100733398): LOW QUALITY PROTEIN: proto-oncogene c-Rel [K09254]
  Nfkb2 (100715820): LOW QUALITY PROTEIN: nuclear factor NF-kappa-B p100 subunit [K04469]
  Nfkb1 (100730075): nuclear factor NF-kappa-B p105 subunit isoform X1 [K02580]
  Tp53 (100379269): cellular tumor antigen p53 [K04451]
  Ccne2 (100734034): G1/S-specific cyclin-E2 [K06626]
  Ccne1 (100727568): G1/S-specific cyclin-E1 [K06626]
  Cdk2 (100714324): cyclin-dependent kinase 2 isoform X2 [K02206; EC 2.7.11.22]
  Egr2 (100721167): E3 SUMO-protein ligase EGR2 isoform X1 [K12496]
  Egr3 (100728858): early growth response protein 3 isoform X1 [K12497]
  Vdac3 (100728777): voltage-dependent anion-selective channel protein 3 isoform X2 [K15041]
  Ltbr (100713613): tumor necrosis factor receptor superfamily member 3 [K03159]
  Sp100 (100727417): nuclear autoantigen Sp-100 isoform X1 [K15413]
  Hnrnpk (100729110): heterogeneous nuclear ribonucleoprotein K [K12886]
  100726317: LOW QUALITY PROTEIN: heterogeneous nuclear ribonucleoprotein K-like [K12886]
  Cdkn1a (100720449): cyclin-dependent kinase inhibitor 1 [K06625]
  100723615: ATP-dependent RNA helicase DDX3X-like [K11594; EC 5.6.2.7]
  Ddx3x (100731556): LOW QUALITY PROTEIN: ATP-dependent RNA helicase DDX3X [K11594; EC 5.6.2.7]
  Eif2ak2 (100717384): interferon-induced, double-stranded RNA-activated protein kinase [K16195; EC 2.7.11.1]
  Prkaca (100735694): cAMP-dependent protein kinase catalytic subunit alpha isoform X1 [K04345; EC 2.7.11.11]
  Prkacb (100712694): cAMP-dependent protein kinase catalytic subunit beta isoform X1 [K04345; EC 2.7.11.11]
  106027456: histone H2B type 1 [K11252]
  106027457: histone H2B type 1 [K11252]
  100735042: histone H2B subacrosomal variant-like [K11252]
  100728660: histone H2B type 2-F isoform X2 [K11252]
  100717788: histone H2B type 2-E-like [K11252]
  100718354: histone H2B type 2-E [K11252]
  100735982: histone H2B type 1 [K11252]
  100712609: histone H2B type 1 [K11252]
  100713990: histone H2B type 1-K [K11252]
  101787866: histone H2B type 1 [K11252]
  100728646: histone H2B type 3-A [K11252]
  100734596: histone H2B type 1-like [K11252]
  100717510: histone H2B type 2-E-like [K11252]
  100726109: histone H2B type 1-A [K11252]
  100729449: histone H2B type 1-B [K11252]
  100732199: histone H2B type 1 [K11252]
  100733033: histone H2B type 1 [K11252]
  100735546: histone H2B type 1 [K11252]
  100728920: histone H2B type 3-A-like [K11252]
  100728045: histone H4 [K11254]
  100731150: histone H4 [K11254]
  100732665: histone H4 [K11254]
  100733876: histone H4 [K11254]
  100734432: histone H4 [K11254]
  100736110: histone H4 [K11254]
  111756490: histone H4 [K11254]
  Bax (100730890): apoptosis regulator BAX isoform X1 [K02159]
  Grb2 (100715453): growth factor receptor-bound protein 2 [K04364]
  Tradd (100732953): tumor necrosis factor receptor type 1-associated DEATH domain protein [K03171]
  Cdk1 (100735946): cyclin-dependent kinase 1 [K02087; EC 2.7.11.22, 2.7.11.23]
  Tbpl2 (100726569): TATA box-binding protein-like protein 2 [K03120]
  Tbp (100733307): TATA-box-binding protein [K03120]
  Tbpl1 (100719408): TATA box-binding protein-like protein 1 [K03120]
  Usp7 (100726431): ubiquitin carboxyl-terminal hydrolase 7 isoform X1 [K11838; EC 3.4.19.12]
  Mdm2 (100724684): E3 ubiquitin-protein ligase Mdm2 isoform X1 [K06643; EC 2.3.2.27]
  Rbpj (100716535): recombining binding protein suppressor of hairless isoform X1 [K06053]
  Rbpjl (100717262): recombining binding protein suppressor of hairless-like protein [K06053]
  Snw1 (100728254): SNW domain-containing protein 1 [K06063]
  Gtf2h1 (100714157): general transcription factor IIH subunit 1 [K03141]
  100732574: general transcription factor IIH subunit 2 isoform X1 [K03142]
  100720431: general transcription factor IIH subunit 2-like isoform X1 [K03142]
  100729404: LOW QUALITY PROTEIN: general transcription factor IIH subunit 2-like [K03142]
  Gtf2h2 (100733552): general transcription factor IIH subunit 2 [K03142]
  Gtf2h3 (100720023): general transcription factor IIH subunit 3 [K03143]
  Gtf2h4 (101787652): general transcription factor IIH subunit 4 [K03144]
  Gtf2e1 (100715976): general transcription factor IIE subunit 1 [K03136]
  Gtf2e2 (100720170): transcription initiation factor IIE subunit beta [K03137]
  Snd1 (100726680): staphylococcal nuclease domain-containing protein 1 [K15979]
  Crebbp (100716770): CREB-binding protein [K04498; EC 2.3.1.48]
  100734820: histone acetyltransferase p300 [K04498; EC 2.3.1.48]
  Gtf2b (100732994): LOW QUALITY PROTEIN: transcription initiation factor IIB [K03124]
  Ccnd1 (100729808): G1/S-specific cyclin-D1 [K04503]
  Ccnd2 (100730596): G1/S-specific cyclin-D2 [K10151]
  Ccnd3 (100718785): G1/S-specific cyclin-D3 isoform X1 [K10152]
  Cdk6 (100732773): cyclin-dependent kinase 6 [K02091; EC 2.7.11.22]
  Ccna1 (100716489): cyclin-A1 isoform X1 [K06627]
  Ccna2 (100716947): cyclin-A2 [K06627]
  Skp2 (100720705): S-phase kinase-associated protein 2 isoform X1 [K03875]
  Mrps18b (100722297): 28S ribosomal protein S18b, mitochondrial [K16174]
  Traf1 (100723139): TNF receptor-associated factor 1 [K03172]
  Traf2 (100733145): TNF receptor-associated factor 2 isoform X2 [K03173; EC 2.3.2.27]
  Traf3 (100734492): TNF receptor-associated factor 3 isoform X2 [K03174]
  Traf5 (100721722): TNF receptor-associated factor 5 isoform X1 [K09849]
  Jak3 (100713900): tyrosine-protein kinase JAK3 [K11218; EC 2.7.10.2]
  Lyn (100714653): tyrosine-protein kinase Lyn isoform X1 [K05854; EC 2.7.10.2]
  Syk (100716985): tyrosine-protein kinase SYK isoform X1 [K05855; EC 2.7.10.2]
  Atp6v0d1 (100733139): V-type proton ATPase subunit d 1 isoform X2 [K02146]
  Atp6v0d2 (100717063): V-type proton ATPase subunit d 2 isoform X3 [K02146]
  Ube3a (100730511): LOW QUALITY PROTEIN: ubiquitin-protein ligase E3A [K10587; EC 2.3.2.26]
  Scrib (100734321): protein scribble homolog isoform X2 [K16175]
  Pxn (100732427): paxillin isoform X1 [K05760]
  Bak1 (100734553): bcl-2 homologous antagonist/killer isoform X2 [K14021]
  Irf3 (100724910): LOW QUALITY PROTEIN: interferon regulatory factor 3 [K05411]
  Psmc1 (100733985): 26S proteasome regulatory subunit 4 [K03062]
  Rb1 (100716297): LOW QUALITY PROTEIN: retinoblastoma-associated protein [K06618]
  Rbl1 (100727381): retinoblastoma-like protein 1 [K04681]
  Rbl2 (100713872): LOW QUALITY PROTEIN: retinoblastoma-like protein 2 [K16332]
  Cdkn1b (100729359): cyclin-dependent kinase inhibitor 1B [K06624]
  Ubr4 (100725123): E3 ubiquitin-protein ligase UBR4 isoform X7 [K10691; EC 2.3.2.27]
  Jun (100728775): LOW QUALITY PROTEIN: transcription factor AP-1 [K04448]
  Chd4 (100735611): chromodomain-helicase-DNA-binding protein 4 [K11643; EC 5.6.2.-]
  Hdac1 (100728529): histone deacetylase 1 [K06067; EC 3.5.1.98]
  Hdac2 (100715675): histone deacetylase 2 [K06067; EC 3.5.1.98]
  Hdac3 (100718985): histone deacetylase 3 [K11404; EC 3.5.1.98]
  Hdac5 (100722799): histone deacetylase 5 isoform X6 [K11406; EC 3.5.1.98]
  Hdac4 (100713301): histone deacetylase 4 isoform X3 [K11406; EC 3.5.1.98]
  Hdac6 (100717988): histone deacetylase 6 isoform X1 [K11407; EC 3.5.1.98]
  Hdac7 (100734930): histone deacetylase 7 isoform X2 [K11408; EC 3.5.1.98]
  Hdac8 (100721893): histone deacetylase 8 isoform X1 [K11405; EC 3.5.1.98]
  Hdac9 (100735647): LOW QUALITY PROTEIN: histone deacetylase 9 [K11409; EC 3.5.1.98]
  Hdac10 (100725246): LOW QUALITY PROTEIN: histone deacetylase 10 [K18671; EC 3.5.1.98]
  Hdac11 (100715203): histone deacetylase 11 [K11418; EC 3.5.1.98]
  Pkm (100736056): pyruvate kinase PKM isoform X1 [K00873; EC 2.7.1.40]
  Irf9 (100714136): interferon regulatory factor 9 isoform X1 [K04693]
  Dnaja3 (100719173): dnaJ homolog subfamily A member 3, mitochondrial isoform X1 [K09504]
  Kat2b (100719014): histone acetyltransferase KAT2B isoform X1 [K06062; EC 2.3.1.48]
  Kat2a (100716533): histone acetyltransferase KAT2A isoform X1 [K06062; EC 2.3.1.48]
  Gtf2a1 (100729927): transcription initiation factor IIA subunit 1 [K03122]
  Gtf2a1l (100726029): TFIIA-alpha and beta-like factor isoform X1 [K03122]
  Gtf2a2 (100716605): transcription initiation factor IIA subunit 2 [K03123]
  Srf (100715998): serum response factor isoform X1 [K04378]
  Ikbkg (100722308): NF-kappa-B essential modulator isoform X1 [K07210]
  Nfkbia (100723189): NF-kappa-B inhibitor alpha [K04734]
  Rasa2 (100730767): ras GTPase-activating protein 2 isoform X2 [K08053]
  Cdc42 (100717195): cell division control protein 42 homolog isoform X2 [K04393]
  Rac1 (100727219): ras-related C3 botulinum toxin substrate 1 isoform X2 [K04392]
  Rhoa (100733542): transforming protein RhoA [K04513]
  Scin (100726389): adseverin [K05768]
  Gsn (100722590): gelsolin isoform X1 [K05768]
  Actn1 (100721342): alpha-actinin-1 isoform X2 [K05699]
  Actn4 (100733111): alpha-actinin-4 isoform X1 [K05699]
  Cdk4 (100717960): cyclin-dependent kinase 4 [K02089; EC 2.7.11.22]
  100731972: cyclin-dependent kinase inhibitor 2A [K06621]
  Cdkn2b (100732246): cyclin-dependent kinase 4 inhibitor B [K04685]
  Chek1 (100719613): serine/threonine-protein kinase Chk1 [K02216; EC 2.7.11.1]
  Cdc20 (100718545): cell division cycle protein 20 homolog [K03363]
  Mad1l1 (100731466): mitotic spindle assembly checkpoint protein MAD1 isoform X1 [K06679]
  Vac14 (100726301): protein VAC14 homolog [K15305]
  Ranbp1 (100731788): ran-specific GTPase-activating protein isoform X2 [K15306]
  Polb (100731356): LOW QUALITY PROTEIN: DNA polymerase beta [K02330; EC 2.7.7.7, 4.2.99.-]
  Irf7 (101788200): interferon regulatory factor 7 isoform X1 [K09447]
  Il6st (100724018): LOW QUALITY PROTEIN: interleukin-6 receptor subunit beta [K05060]
  100716672: C-C chemokine receptor type 5 [K04180]
  Ccr8 (100725278): C-C chemokine receptor type 8 [K04183]
  100718618: C-C chemokine receptor type 3 [K04178]
  Ccr4 (100379615): C-C chemokine receptor type 4 [K04179]
  Mapkapk2 (100715906): MAP kinase-activated protein kinase 2 [K04443; EC 2.7.11.1]
  Casp8 (100713334): caspase-8 [K04398; EC 3.4.22.61]
  Bad (100734151): bcl2-associated agonist of cell death isoform X2 [K02158]
  Pmaip1 (100727696): phorbol-12-myristate-13-acetate-induced protein 1 isoform X1 [K10131]
  C3 (100135462): complement C3 preproprotein [K03990]
  100724396: HLA class I histocompatibility antigen, A-11 alpha chain-like isoform X2 [K06751]
  100723126: patr class I histocompatibility antigen, alpha chain E-like isoform X2 [K06751]
  100733898: saoe class I histocompatibility antigen, A alpha chain-like [K06751]
  100733617: LOW QUALITY PROTEIN: HLA class I histocompatibility antigen, B-18 alpha chain-like [K06751]
  100723401: HLA class I histocompatibility antigen, B-46 alpha chain-like isoform X2 [K06751]
  100723960: class I histocompatibility antigen, Gogo-OKO alpha chain-like isoform X1 [K06751]
  100712777: LOW QUALITY PROTEIN: HLA class I histocompatibility antigen, alpha chain G-like [K06751]
  100713317: HLA class I histocompatibility antigen, A-11 alpha chain-like isoform X2 [K06751]

Name of this pathway: Viral carcinogenesis - Cavia porcellus (domestic guinea pig)
KEGG pathway cpoc05203
Class: Human Diseases > Cancer: overview

There is a strong association between viruses and the development of human malignancies. We now know that at least six human viruses, Epstein-Barr virus (EBV), hepatitis B virus (HBV), hepatitis C virus (HCV), human papilloma virus (HPV), human T-cell lymphotropic virus (HTLV-1) and Kaposi's associated sarcoma virus (KSHV) contribute to 10-15% of the cancers worldwide. Via expression of many potent oncoproteins, these tumor viruses promote an aberrant cell-proliferation via modulating cellular cell-signaling pathways and escape from cellular defense system such as blocking apoptosis. Human tumor virus oncoproteins can also disrupt pathways that are necessary for the maintenance of the integrity of host cellular genome. Viruses that encode such activities can contribute to initiation as well as progression of human cancers.

Related pathways:
  Basal transcription factors; PPAR signaling pathway; MAPK signaling pathway; Chemokine signaling pathway; NF-kappa B signaling pathway; Cell cycle; p53 signaling pathway; Lysosome; PI3K-Akt signaling pathway; Apoptosis; JAK-STAT signaling pathway; B cell receptor signaling pathway; Regulation of actin cytoskeleton; Hepatitis C; Hepatitis B; Human papillomavirus infection; Human T-cell leukemia virus 1 infection; Kaposi sarcoma-associated herpesvirus infection; Epstein-Barr virus infection
